superpathay of heme b biosynthesis from glutamate

Organism: Triticum urartu
Source: WheataCyc enzyme list, placed on PMN pathways by enzyme name (computationally predicted pathway/genome database)

Reaction steps:
[tetrapyrrole biosynthesis I (from glutamate)]
1. a tRNAglu + L-glutamate + ATP => an L-glutamyl-[tRNAGlu] + diphosphate + AMP (EC 6.1.1.17; GLURS-RXN)
   no enzyme is linked to this step in the database
2. an L-glutamyl-[tRNAGlu] + NADPH + H+ => (S)-4-amino-5-oxopentanoate + NADP+ + a tRNAglu (EC 1.2.1.70; GLUTRNAREDUCT-RXN)
   enzyme: glutamyl-tRNA reductase, encoded by TuG1812G0100000729.01, TuG1812G0100002071.01, TuG1812G0700001351.01
3. (S)-4-amino-5-oxopentanoate => 5-aminolevulinate (EC 5.4.3.8; GSAAMINOTRANS-RXN)
   enzyme: glutamate-1-semialdehyde aminotransferase, encoded by TuG1812G0700002890.01
4. 2 5-aminolevulinate => H+ + 2 H2O + porphobilinogen (EC 4.2.1.24; PORPHOBILSYNTH-RXN)
   enzyme: porphobilinogen synthase, encoded by TuG1812G0700004483.01
5. 4 porphobilinogen + H2O => preuroporphyrinogen + 4 ammonium (EC 2.5.1.61; OHMETHYLBILANESYN-RXN)
   enzyme: hydroxymethylbilane synthase, encoded by TuG1812G0600001494.01
6. preuroporphyrinogen => uroporphyrinogen-III + H2O (EC 4.2.1.75; UROGENIIISYN-RXN)
   enzyme: uroporphyrinogen-III synthase, encoded by TuG1812S0002209600.01
[heme b biosynthesis I (aerobic)]
7. uroporphyrinogen-III + 4 H+ => coproporphyrinogen III + 4 CO2 (EC 4.1.1.37; UROGENDECARBOX-RXN)
   enzyme: uroporphyrinogen decarboxylase, encoded by TuG1812G0400001831.01, TuG1812G0300002645.01
8. coproporphyrinogen III + dioxygen + 2 H+ => protoporphyrinogen IX + 2 CO2 + 2 H2O (EC 1.3.3.3; RXN0-1461)
   enzyme: coproporphyrinogen III oxidase, encoded by TuG1812G0200004780.01, TuG1812G0600002306.01
9. protoporphyrinogen IX + 3 dioxygen => protoporphyrin IX + 3 hydrogen peroxide (EC 1.3.3.4; PROTOPORGENOXI-RXN)
   enzyme: protoporphyrinogen oxidase, encoded by TuG1812G0500000555.01
10. protoporphyrin IX + Fe2+ => protoheme + 2 H+ (EC 4.98.1.1; PROTOHEMEFERROCHELAT-RXN; location: periplasm (sensu Gram-negative Bacteria), cytosol)
   enzyme: ferrochelatase, encoded by TuG1812G0100001356.01, TuG1812G0500002015.01

Genes (14): TuG1812G0100000729.01, TuG1812G0100002071.01, TuG1812G0700001351.01, TuG1812G0700002890.01, TuG1812G0700004483.01, TuG1812G0600001494.01, TuG1812S0002209600.01, TuG1812G0400001831.01, TuG1812G0300002645.01, TuG1812G0200004780.01, TuG1812G0600002306.01, TuG1812G0500000555.01, TuG1812G0100001356.01, TuG1812G0500002015.01

Identifier: PWY-5918
Pathway class: Heme b Biosynthesis
Sub-pathways: heme b biosynthesis I (aerobic); tetrapyrrole biosynthesis I (from glutamate)
Linked pathways: L-glutamate -> L-glutamate Biosynthesis
Evidence in the reference record: computational

Summary (from the reference record of this pathway):
Heme (protoheme, heme b) is an iron-containing prosthetic group found in many essential proteins including cytochromes and heme-containing globins. In addition to its role in oxidative metabolism, heme also functions as a regulatory molecule in transcription, translation, protein targeting, protein stability, and cellular differentiation. Heme is a porphyrin member of the cyclic tetrapyrroles. Even though it is biosynthesized as protoheme, different derivatives of protoheme can be formed that differ in modifications to the porphyrin ring, including how it is bound to the protein, such as heme o, heme a, heme c, and heme d. The protoheme biosynthetic pathway shown here is found in some bacteria (including Escherichia coli), archaea, and plants. In these organisms the tetrapyrrole biosynthesis pathway starts with glutamate (see above and tetrapyrrole biosynthesis I (from glutamate)). In many other organisms, including animals, fungi, apicomplexan protozoa (such as the malaria parasite Plasmodium falciparum [PMID 15144063]), and members of the α-proteobacteria, the tetrapyrrole biosynthesis pathway starts with glycine and succinyl-CoA. Both the glycine and glutamate pathways are present in the chloroplast-containing Euglena gracilis (reviewed in [PMID 13680202, 15576047, 12051904, 16093570]).
